Organism: Methylobacterium tarhaniae. Proteins placed by automatic annotation (unreviewed entries).

Other members. Genes: VQ03_01785 (A0A0J6TBQ1), VQ03_00465 (A0A0J6TG32), VQ03_16840 (A0A0J6VHQ0)

Pathway: osmoregulated periplasmic glucan (OPG) biosynthesis (glycan metabolism) in Methylobacterium tarhaniae.
